Organism: Capsella grandiflora
Source: CgrandifloraCyc enzyme list, placed on PMN pathways by enzyme name (computationally predicted pathway/genome database)

Reaction steps:
1. H+ + 2 pyruvate => (S)-2-acetolactate + CO2 (EC 2.2.1.6)
   enzyme: acetolactate synthase, encoded by Cagra.6845s0074, Cagra.0134s0005, Cagra.1626s0025
2. (S)-2-acetolactate + NADPH + H+ => (2R)-2,3-dihydroxy-3-methylbutanoate + NADP+ (EC 1.1.1.86)
   enzyme: (2R)-2,3-dihydroxy-3-methylbutanoate:NADP+ oxidoreductase (isomerizing), encoded by Cagra.0686s0072
3. (2R)-2,3-dihydroxy-3-methylbutanoate => 3-methyl-2-oxobutanoate + H2O (EC 4.2.1.9)
   enzyme: 2,3-dihydroxy-isovalerate dehydratase, encoded by Cagra.0026s0003
4. L-glutamate + 3-methyl-2-oxobutanoate <=> L-valine + 2-oxoglutarate (EC 2.6.1.42)
   no enzyme is linked to this step in the database

Genes (5): Cagra.6845s0074, Cagra.0134s0005, Cagra.1626s0025, Cagra.0686s0072, Cagra.0026s0003

The pathway described above is: L-valine biosynthesis

Identifier: VALSYN-PWY
Pathway class: L-valine Biosynthesis
Part of: superpathway of branched chain amino acid biosynthesis; superpathway of isoleucine and valine biosynthesis
Linked pathways: 3-methyl-2-oxobutanoate -> phosphopantothenate biosynthesis I -> L-alanine biosynthesis I -> L-leucine biosynthesis
Evidence in the reference record: experimental

Summary (from the reference record of this pathway):
All three branched-chain amino acids, leucine, isoleucine and valine, are essential amino acids, which human and animals must obtain from their diet. The biosynthesis pathways in plants are largely inferred from microbial pathways. Valine and leucine are both derived from pyruvate. Their biosynthesis shares the same initial steps. On the other hand, isoleucine is derived from threonine. However, the isoleucine biosynthesis pathway is almost parallel to valine biosynthesis, except for its first step which involves a threonine deaminase. These two pathways share four common enzymes, each enzyme has dual substrate specificity. Many steps in the branched-chain amino acid biosynthesis pathways are commercially significant targets for herbicides. They include threonine deaminase, acetolactate synthase, and ketol-acid reductoisomerase. This pathway occurs in plastids.
